A KEGG organism pathway
Organism: Phytobacter sp. MRY16-398 (Prokaryotes > Bacteria > Enterobacteria > Phytobacter)
The steps and any description are KEGG's general ones. This genome's genes are matched to them by orthology.

Reaction sequence 1:
1) Acetyl-[acyl-carrier protein] + Malonyl-[acyl-carrier protein] => Acetoacetyl-[acp]. Acetyl-[acyl-carrier protein] + Malonyl-[acyl-carrier protein] <=> Acetoacetyl-[acp] + CO2 + Acyl-carrier protein (R04355, EC 2.3.1.179, 2.3.1.41). Catalysed by 3-oxoacyl-[acyl-carrier-protein] synthase I: MRY16398_15760; 3-oxoacyl-[acyl-carrier-protein] synthase II: fabF2 (MRY16398_45960), MRY16398_21340.
2) Acetoacetyl-[acp] <=> (3R)-3-Hydroxybutanoyl-[acyl-carrier protein]. (3R)-3-Hydroxybutanoyl-[acyl-carrier protein] + NADP+ <=> Acetoacetyl-[acp] + NADPH + H+ (R04533, EC 1.1.1.100). Catalysed by 3-oxoacyl-[acyl-carrier protein] reductase: fabG (MRY16398_32320), fabG (MRY16398_21320), MRY16398_20300, fabG (MRY16398_20310), MRY16398_05500, MRY16398_41420.
3) (3R)-3-Hydroxybutanoyl-[acyl-carrier protein] <=> But-2-enoyl-[acyl-carrier protein]. (3R)-3-Hydroxybutanoyl-[acyl-carrier protein] <=> But-2-enoyl-[acyl-carrier protein] + H2O (R04428, EC 4.2.1.59). Catalysed by 3-hydroxyacyl-[acyl-carrier protein] dehydratase / trans-2-decenoyl-[acyl-carrier protein] isomerase: fabA (MRY16398_37330); 3-hydroxyacyl-[acyl-carrier-protein] dehydratase: fabZ (MRY16398_46190).
4) But-2-enoyl-[acyl-carrier protein] <=> Butyryl-[acp]. Butyryl-[acp] + NAD+ <=> But-2-enoyl-[acyl-carrier protein] + NADH + H+ (R04429, EC 1.3.1.9). Catalysed by enoyl-[acyl-carrier protein] reductase I: fabI (MRY16398_30370). Alternatively: Butyryl-[acp] + NADP+ <=> But-2-enoyl-[acyl-carrier protein] + NADPH + H+ (R04430, EC 1.3.1.10). Catalysed by enoyl-[acyl-carrier protein] reductase I: fabI.
5) Butyryl-[acp] + Malonyl-[acyl-carrier protein] => 3-Oxohexanoyl-[acp]. Butyryl-[acp] + Malonyl-[acyl-carrier protein] <=> 3-Oxohexanoyl-[acp] + CO2 + Acyl-carrier protein (R04952, EC 2.3.1.179, 2.3.1.41). Catalysed by 3-oxoacyl-[acyl-carrier-protein] synthase I: MRY16398_15760; 3-oxoacyl-[acyl-carrier-protein] synthase II: fabF2, MRY16398_21340.
6) 3-Oxohexanoyl-[acp] <=> (3R)-3-Hydroxyhexanoyl-[acyl-carrier protein]. (3R)-3-Hydroxyhexanoyl-[acyl-carrier protein] + NADP+ <=> 3-Oxohexanoyl-[acp] + NADPH + H+ (R04953, EC 1.1.1.100). Catalysed by 3-oxoacyl-[acyl-carrier protein] reductase: fabG, MRY16398_20300, MRY16398_05500, MRY16398_41420.
7) (3R)-3-Hydroxyhexanoyl-[acyl-carrier protein] <=> trans-Hex-2-enoyl-[acp]. (3R)-3-Hydroxyhexanoyl-[acyl-carrier protein] <=> trans-Hex-2-enoyl-[acp] + H2O (R04954, EC 4.2.1.59). Catalysed by 3-hydroxyacyl-[acyl-carrier protein] dehydratase / trans-2-decenoyl-[acyl-carrier protein] isomerase: fabA; 3-hydroxyacyl-[acyl-carrier-protein] dehydratase: fabZ.
8) trans-Hex-2-enoyl-[acp] <=> Hexanoyl-[acp]. Hexanoyl-[acp] + NAD+ <=> trans-Hex-2-enoyl-[acp] + NADH + H+ (R04955, EC 1.3.1.9). Catalysed by enoyl-[acyl-carrier protein] reductase I: fabI. Alternatively: Hexanoyl-[acp] + NADP+ <=> trans-Hex-2-enoyl-[acp] + NADPH + H+ (R04956, EC 1.3.1.10). Catalysed by enoyl-[acyl-carrier protein] reductase I: fabI.
9) Hexanoyl-[acp] + Malonyl-[acyl-carrier protein] => 3-Oxooctanoyl-[acp]. Hexanoyl-[acp] + Malonyl-[acyl-carrier protein] <=> 3-Oxooctanoyl-[acp] + CO2 + Acyl-carrier protein (R04957, EC 2.3.1.179, 2.3.1.41). Catalysed by 3-oxoacyl-[acyl-carrier-protein] synthase I: MRY16398_15760; 3-oxoacyl-[acyl-carrier-protein] synthase II: fabF2, MRY16398_21340.
10) 3-Oxooctanoyl-[acp] <=> (3R)-3-Hydroxyoctanoyl-[acyl-carrier protein]. (3R)-3-Hydroxyoctanoyl-[acyl-carrier protein] + NADP+ <=> 3-Oxooctanoyl-[acp] + NADPH + H+ (R04536, EC 1.1.1.100). Catalysed by 3-oxoacyl-[acyl-carrier protein] reductase: fabG, MRY16398_20300, MRY16398_05500, MRY16398_41420.
11) (3R)-3-Hydroxyoctanoyl-[acyl-carrier protein] <=> trans-Oct-2-enoyl-[acp]. (3R)-3-Hydroxyoctanoyl-[acyl-carrier protein] <=> trans-Oct-2-enoyl-[acp] + H2O (R04537, EC 4.2.1.59). Catalysed by 3-hydroxyacyl-[acyl-carrier protein] dehydratase / trans-2-decenoyl-[acyl-carrier protein] isomerase: fabA; 3-hydroxyacyl-[acyl-carrier-protein] dehydratase: fabZ.
12) trans-Oct-2-enoyl-[acp] <=> Octanoyl-[acp]. Octanoyl-[acp] + NAD+ <=> trans-Oct-2-enoyl-[acp] + NADH + H+ (R04958, EC 1.3.1.9). Catalysed by enoyl-[acyl-carrier protein] reductase I: fabI. Alternatively: Octanoyl-[acp] + NADP+ <=> trans-Oct-2-enoyl-[acp] + NADPH + H+ (R04959, EC 1.3.1.10). Catalysed by enoyl-[acyl-carrier protein] reductase I: fabI.
13) Octanoyl-[acp] + Malonyl-[acyl-carrier protein] => 3-Oxodecanoyl-[acp]. Octanoyl-[acp] + Malonyl-[acyl-carrier protein] <=> 3-Oxodecanoyl-[acp] + CO2 + Acyl-carrier protein (R04960, EC 2.3.1.179, 2.3.1.41). Catalysed by 3-oxoacyl-[acyl-carrier-protein] synthase I: MRY16398_15760; 3-oxoacyl-[acyl-carrier-protein] synthase II: fabF2, MRY16398_21340.
14) 3-Oxodecanoyl-[acp] <=> (3R)-3-Hydroxydecanoyl-[acyl-carrier protein]. (3R)-3-Hydroxydecanoyl-[acyl-carrier protein] + NADP+ <=> 3-Oxodecanoyl-[acp] + NADPH (R04534, EC 1.1.1.100). Catalysed by 3-oxoacyl-[acyl-carrier protein] reductase: fabG, MRY16398_20300, MRY16398_05500, MRY16398_41420.
15) (3R)-3-Hydroxydecanoyl-[acyl-carrier protein] <=> trans-Dec-2-enoyl-[acp]. (3R)-3-Hydroxydecanoyl-[acyl-carrier protein] <=> trans-Dec-2-enoyl-[acp] + H2O (R04535, EC 4.2.1.59). Catalysed by 3-hydroxyacyl-[acyl-carrier protein] dehydratase / trans-2-decenoyl-[acyl-carrier protein] isomerase: fabA; 3-hydroxyacyl-[acyl-carrier-protein] dehydratase: fabZ.
16) trans-Dec-2-enoyl-[acp] <=> Decanoyl-[acp]. Decanoyl-[acp] + NAD+ <=> trans-Dec-2-enoyl-[acp] + NADH + H+ (R04961, EC 1.3.1.9). Catalysed by enoyl-[acyl-carrier protein] reductase I: fabI. Alternatively: Decanoyl-[acp] + NADP+ <=> trans-Dec-2-enoyl-[acp] + NADPH + H+ (R04962, EC 1.3.1.10). Catalysed by enoyl-[acyl-carrier protein] reductase I: fabI.
17) Decanoyl-[acp] + Malonyl-[acyl-carrier protein] => 3-Oxododecanoyl-[acp]. Decanoyl-[acp] + Malonyl-[acyl-carrier protein] <=> 3-Oxododecanoyl-[acp] + CO2 + Acyl-carrier protein (R04963, EC 2.3.1.179, 2.3.1.41). Catalysed by 3-oxoacyl-[acyl-carrier-protein] synthase I: MRY16398_15760; 3-oxoacyl-[acyl-carrier-protein] synthase II: fabF2, MRY16398_21340.
18) 3-Oxododecanoyl-[acp] <=> (3R)-3-Hydroxydodecanoyl-[acyl-carrier protein]. (3R)-3-Hydroxydodecanoyl-[acyl-carrier protein] + NADP+ <=> 3-Oxododecanoyl-[acp] + NADPH + H+ (R04964, EC 1.1.1.100). Catalysed by 3-oxoacyl-[acyl-carrier protein] reductase: fabG, MRY16398_20300, MRY16398_05500, MRY16398_41420.
19) (3R)-3-Hydroxydodecanoyl-[acyl-carrier protein] <=> trans-Dodec-2-enoyl-[acp]. (3R)-3-Hydroxydodecanoyl-[acyl-carrier protein] <=> trans-Dodec-2-enoyl-[acp] + H2O (R04965, EC 4.2.1.59). Catalysed by 3-hydroxyacyl-[acyl-carrier protein] dehydratase / trans-2-decenoyl-[acyl-carrier protein] isomerase: fabA; 3-hydroxyacyl-[acyl-carrier-protein] dehydratase: fabZ.
20) trans-Dodec-2-enoyl-[acp] <=> Dodecanoyl-[acyl-carrier protein]. Dodecanoyl-[acyl-carrier protein] + NAD+ <=> trans-Dodec-2-enoyl-[acp] + NADH + H+ (R04724, EC 1.3.1.9). Catalysed by enoyl-[acyl-carrier protein] reductase I: fabI. Alternatively: Dodecanoyl-[acyl-carrier protein] + NADP+ <=> trans-Dodec-2-enoyl-[acp] + NADPH + H+ (R04725, EC 1.3.1.10). Catalysed by enoyl-[acyl-carrier protein] reductase I: fabI.
21) Dodecanoyl-[acyl-carrier protein] + Malonyl-[acyl-carrier protein] => 3-Oxotetradecanoyl-[acp]. Dodecanoyl-[acyl-carrier protein] + Malonyl-[acyl-carrier protein] <=> 3-Oxotetradecanoyl-[acp] + CO2 + Acyl-carrier protein (R04726, EC 2.3.1.179, 2.3.1.41). Catalysed by 3-oxoacyl-[acyl-carrier-protein] synthase I: MRY16398_15760; 3-oxoacyl-[acyl-carrier-protein] synthase II: fabF2, MRY16398_21340.
22) 3-Oxotetradecanoyl-[acp] <=> (3R)-3-Hydroxytetradecanoyl-[acyl-carrier protein]. (3R)-3-Hydroxytetradecanoyl-[acyl-carrier protein] + NADP+ <=> 3-Oxotetradecanoyl-[acp] + NADPH + H+ (R04566, EC 1.1.1.100). Catalysed by 3-oxoacyl-[acyl-carrier protein] reductase: fabG, MRY16398_20300, MRY16398_05500, MRY16398_41420.
23) (3R)-3-Hydroxytetradecanoyl-[acyl-carrier protein] <=> trans-Tetradec-2-enoyl-[acp]. (3R)-3-Hydroxytetradecanoyl-[acyl-carrier protein] <=> trans-Tetradec-2-enoyl-[acp] + H2O (R04568, EC 4.2.1.59). Catalysed by 3-hydroxyacyl-[acyl-carrier protein] dehydratase / trans-2-decenoyl-[acyl-carrier protein] isomerase: fabA; 3-hydroxyacyl-[acyl-carrier-protein] dehydratase: fabZ.
24) trans-Tetradec-2-enoyl-[acp] <=> Tetradecanoyl-[acp]. Tetradecanoyl-[acp] + NAD+ <=> trans-Tetradec-2-enoyl-[acp] + NADH + H+ (R04966, EC 1.3.1.9). Catalysed by enoyl-[acyl-carrier protein] reductase I: fabI. Alternatively: Tetradecanoyl-[acp] + NADP+ <=> trans-Tetradec-2-enoyl-[acp] + NADPH + H+ (R04967, EC 1.3.1.10). Catalysed by enoyl-[acyl-carrier protein] reductase I: fabI.
25) Tetradecanoyl-[acp] + Malonyl-[acyl-carrier protein] => 3-Oxohexadecanoyl-[acp]. Tetradecanoyl-[acp] + Malonyl-[acyl-carrier protein] <=> 3-Oxohexadecanoyl-[acp] + CO2 + Acyl-carrier protein (R04968, EC 2.3.1.179, 2.3.1.41). Catalysed by 3-oxoacyl-[acyl-carrier-protein] synthase I: MRY16398_15760; 3-oxoacyl-[acyl-carrier-protein] synthase II: fabF2, MRY16398_21340.
26) 3-Oxohexadecanoyl-[acp] <=> (3R)-3-Hydroxypalmitoyl-[acyl-carrier protein]. (3R)-3-Hydroxypalmitoyl-[acyl-carrier protein] + NADP+ <=> 3-Oxohexadecanoyl-[acp] + NADPH + H+ (R04543, EC 1.1.1.100). Catalysed by 3-oxoacyl-[acyl-carrier protein] reductase: fabG, MRY16398_20300, MRY16398_05500, MRY16398_41420.
27) (3R)-3-Hydroxypalmitoyl-[acyl-carrier protein] <=> trans-Hexadec-2-enoyl-[acp]. (3R)-3-Hydroxypalmitoyl-[acyl-carrier protein] <=> trans-Hexadec-2-enoyl-[acp] + H2O (R04544, EC 4.2.1.59). Catalysed by 3-hydroxyacyl-[acyl-carrier protein] dehydratase / trans-2-decenoyl-[acyl-carrier protein] isomerase: fabA; 3-hydroxyacyl-[acyl-carrier-protein] dehydratase: fabZ.
28) trans-Hexadec-2-enoyl-[acp] <=> Hexadecanoyl-[acp]. Hexadecanoyl-[acp] + NAD+ <=> trans-Hexadec-2-enoyl-[acp] + NADH + H+ (R04969, EC 1.3.1.9). Catalysed by enoyl-[acyl-carrier protein] reductase I: fabI. Alternatively: Hexadecanoyl-[acp] + NADP+ <=> trans-Hexadec-2-enoyl-[acp] + NADPH + H+ (R04970, EC 1.3.1.10). Catalysed by enoyl-[acyl-carrier protein] reductase I: fabI.

Reaction sequence 2 (genes listed for only part of it):
1) Acetyl-CoA <=> Malonyl-CoA. ATP + Acetyl-CoA + HCO3- <=> ADP + Orthophosphate + Malonyl-CoA (R00742, EC 6.4.1.2). Catalysed by acetyl-CoA carboxylase, biotin carboxylase subunit: MRY16398_05190; acetyl-CoA carboxylase carboxyl transferase subunit alpha: accA (MRY16398_46140); acetyl-CoA carboxylase carboxyl transferase subunit beta: accD (MRY16398_15840); acetyl-CoA carboxylase biotin carboxyl carrier protein: MRY16398_42080, MRY16398_05200.
2) Malonyl-CoA => Malonyl-[acyl-carrier protein]. Malonyl-CoA + Acyl-carrier protein <=> CoA + Malonyl-[acyl-carrier protein] (R01626, EC 2.3.1.39). Catalysed by [acyl-carrier-protein] S-malonyltransferase: MRY16398_21310.
3) From the substrate of step 1: Acetyl-CoA => Acetyl-[acyl-carrier protein]. Reaction R01624. No gene is listed for this step.
4) Acetyl-[acyl-carrier protein] + Malonyl-[acyl-carrier protein] => Acetoacetyl-[acp]. Reaction R04355 (MRY16398_15760, fabF2, MRY16398_21340), as in step 1 of reaction sequence 1.
- Alternative to steps 3-4: Acetyl-CoA + Malonyl-[acyl-carrier protein] => Acetoacetyl-[acp]. Acetyl-CoA + Malonyl-[acyl-carrier protein] <=> Acetoacetyl-[acp] + CoA + CO2 (R10707, EC 2.3.1.180). Catalysed by 3-oxoacyl-[acyl-carrier-protein] synthase III: fabH (MRY16398_21300).

Further reactions:
- Hexadecanoic acid => Palmitoyl-CoA. ATP + Hexadecanoic acid + CoA <=> AMP + Palmitoyl-CoA + Diphosphate (R01280, EC 6.2.1.3). Catalysed by long-chain-fatty-acid---CoA ligase: MRY16398_34510, MRY16398_20270.
- Acyl-[acyl-carrier protein] + Malonyl-[acyl-carrier protein] => 3-Oxoacyl-[acyl-carrier protein]. Acyl-[acyl-carrier protein] + Malonyl-[acyl-carrier protein] <=> 3-Oxoacyl-[acyl-carrier protein] + CO2 + Acyl-carrier protein (R02768, EC 2.3.1.179, 2.3.1.41). Catalysed by 3-oxoacyl-[acyl-carrier-protein] synthase I: MRY16398_15760; 3-oxoacyl-[acyl-carrier-protein] synthase II: fabF2, MRY16398_21340.
- 3-Oxoacyl-[acyl-carrier protein] <=> (3R)-3-Hydroxyacyl-[acyl-carrier protein]. (3R)-3-Hydroxyacyl-[acyl-carrier protein] + NADP+ <=> 3-Oxoacyl-[acyl-carrier protein] + NADPH + H+ (R02767, EC 1.1.1.100). Catalysed by 3-oxoacyl-[acyl-carrier protein] reductase: fabG, MRY16398_20300, MRY16398_05500, MRY16398_41420.
- (3R)-3-Hydroxyacyl-[acyl-carrier protein] <=> trans-2,3-Dehydroacyl-[acyl-carrier protein]. (3R)-3-Hydroxyacyl-[acyl-carrier protein] <=> trans-2,3-Dehydroacyl-[acyl-carrier protein] + H2O (R10208, EC 4.2.1.59). Catalysed by 3-hydroxyacyl-[acyl-carrier protein] dehydratase / trans-2-decenoyl-[acyl-carrier protein] isomerase: fabA; 3-hydroxyacyl-[acyl-carrier-protein] dehydratase: fabZ.
- trans-2,3-Dehydroacyl-[acyl-carrier protein] <=> Acyl-[acyl-carrier protein]. Acyl-[acyl-carrier protein] + NAD+ <=> trans-2,3-Dehydroacyl-[acyl-carrier protein] + NADH + H+ (R01403, EC 1.3.1.9). Catalysed by enoyl-[acyl-carrier protein] reductase I: fabI.
- trans-2,3-Dehydroacyl-[acyl-carrier protein] <=> Acyl-[acyl-carrier protein]. Acyl-[acyl-carrier protein] + NADP+ <=> trans-2,3-Dehydroacyl-[acyl-carrier protein] + NADPH + H+ (R01404, EC 1.3.1.10). Catalysed by enoyl-[acyl-carrier protein] reductase I: fabI.
- Hexadecanoyl-[acp] + Malonyl-[acyl-carrier protein] => 3-Oxostearoyl-[acp]. Hexadecanoyl-[acp] + Malonyl-[acyl-carrier protein] <=> 3-Oxostearoyl-[acp] + Acyl-carrier protein + CO2 (R07762, EC 2.3.1.179, 2.3.1.41). Catalysed by 3-oxoacyl-[acyl-carrier-protein] synthase I: MRY16398_15760; 3-oxoacyl-[acyl-carrier-protein] synthase II: fabF2, MRY16398_21340.
- 3-Oxostearoyl-[acp] <=> (3R)-3-Hydroxyoctadecanoyl-[acyl-carrier protein]. 3-Oxostearoyl-[acp] + NADPH + H+ <=> (3R)-3-Hydroxyoctadecanoyl-[acyl-carrier protein] + NADP+ (R07763, EC 1.1.1.100). Catalysed by 3-oxoacyl-[acyl-carrier protein] reductase: fabG, MRY16398_20300, MRY16398_05500, MRY16398_41420.
- (3R)-3-Hydroxyoctadecanoyl-[acyl-carrier protein] <=> (2E)-Octadecenoyl-[acp]. (3R)-3-Hydroxyoctadecanoyl-[acyl-carrier protein] <=> (2E)-Octadecenoyl-[acp] + H2O (R07764, EC 2.3.1.-, 4.2.1.-). Catalysed by 3-hydroxyacyl-[acyl-carrier-protein] dehydratase: fabZ.
- (2E)-Octadecenoyl-[acp] <=> Octadecanoyl-[acyl-carrier protein]. (2E)-Octadecenoyl-[acp] + NADH + H+ <=> Octadecanoyl-[acyl-carrier protein] + NAD+ (R07765, EC 1.3.1.9). Catalysed by enoyl-[acyl-carrier protein] reductase I: fabI.
- trans-Dec-2-enoyl-[acp] <=> cis-Dec-3-enoyl-[acp] (R07639, EC 5.3.3.14). Catalysed by 3-hydroxyacyl-[acyl-carrier protein] dehydratase / trans-2-decenoyl-[acyl-carrier protein] isomerase: fabA.
- Long-chain fatty acid => Long-chain acyl-CoA. ATP + Long-chain fatty acid + CoA <=> AMP + Diphosphate + Long-chain acyl-CoA (R00390, EC 6.2.1.3). Catalysed by long-chain-fatty-acid---CoA ligase: MRY16398_34510, MRY16398_20270.

Other genes on the map:
- acpP (MRY16398_21330): acyl carrier protein [K02078]

The pathway described above: Fatty acid biosynthesis - Phytobacter sp. MRY16-398
KEGG pathway mety00061
Class: Metabolism > Lipid metabolism

Modules complete in this genome:
- beta-Oxidation, acyl-CoA synthesis (M00086)
- Fatty acid biosynthesis, initiation (M00082)
- Fatty acid biosynthesis, elongation (M00083)
